Lysine degradation in Brucella pinnipedialis (strain NCTC 12890 / BCCN 94-73 / B2/94)
Subsystem of Path2Models BMID000000140213, a genome-scale metabolic model of Brucella pinnipedialis (strain NCTC 12890 / BCCN 94-73 / B2/94). It holds 10 reactions and 19 genes.
The model assigns no subsystems; reactions are grouped by the KEGG pathway of their KEGG reaction, so a group may be only a fragment of its pathway. Arrows are two-way because the pipeline did not curate directions.

- H2O + crotonoyl-CoA(4-) <-> (S)-3-hydroxybutanoyl-CoA(4-) in the intracellular. (S)-3-Hydroxybutanoyl-CoA hydro-lyase (EC 4.2.1.-, 4.2.1.116, 4.2.1.17, 4.2.1.55), encoded by BPI_I2241 or BPI_II849 or MetaCyc_GJF0_2802_MONOMER or MetaCyc_GJF0_792_MONOMER or MetaCyc_GJF0_2102_MONOMER.
- H(+) + NADH(2-) + acetoacetyl-CoA(4-) <-> (S)-3-hydroxybutanoyl-CoA(4-) + NAD(+) in the intracellular. (S)-3-Hydroxybutanoyl-CoA:NAD+ oxidoreductase (EC 1.1.1.157, 1.1.1.211, 1.1.1.35), encoded by BPI_II557 or BPI_II849 or BPI_I2028 or BPI_II221.
- H2O + NAD(+) + 4-trimethylammoniobutanal <-> 2 H(+) + NADH(2-) + 4-(trimethylammonio)butanoate in the intracellular. 4-Trimethylammoniobutanal:NAD+ 1-oxidoreductase (EC 1.2.1.3, 1.2.1.47), encoded by BPI_I211 or BPI_II964.
- H2O + L-saccharopine + NAD(+) <-> H(+) + NADH(2-) + allysine zwitterion + L-glutamate in the intracellular. N6-(L-1,3-Dicarboxypropyl)-L-lysine:NAD+ oxidoreductase (EC 1.5.1.9), encoded by MetaCyc_GJF0_368_MONOMER.
- CoA + acetoacetyl-CoA(4-) <-> 2 acetyl-CoA(4-) in the intracellular. Acetyl-CoA:acetyl-CoA C-acetyltransferase (EC 2.3.1.16, 2.3.1.9), encoded by BPI_I1830 or BPI_II430 or BPI_II554.
- a 2-oxocarboxylate + D-lysinium(1+) <-> a D-amino acid + 6-amino-2-oxohexanoic acid zwitterion in the intracellular. D-Lysine:2-oxocarboxylate aminotransferase (EC 2.6.1.21), encoded by BPI_II990.
- 2 H(+) + 2-oxoadipate(2-) + Enzyme N6-(lipoyl)lysine <-> CO(2) + [Dihydrolipoyllysine-residue succinyltransferase] S-glutaryldihydrolipoyllysine in the intracellular. 2-Oxoadipate:lipoamde 2-oxidoreductase(decarboxylating and acceptor-succinylating) (EC 1.2.4.2), encoded by BPI_I1982.
- dihydrolipoylprotein + glutaryl-CoA(5-) <-> CoA + [Dihydrolipoyllysine-residue succinyltransferase] S-glutaryldihydrolipoyllysine in the intracellular. Glutaryl-CoA:dihydrolipoamide S-succinyltransferase (EC 2.3.1.61), encoded by BPI_I1981.
- CO(2) + crotonoyl-CoA(4-) + a reduced electron-transfer flavoprotein <-> Electron-transferring flavoprotein + glutaryl-CoA(5-) in the intracellular. Glutaryl-CoA:(acceptor) 2,3-oxidoreductase (decarboxylating) (EC 1.3.8.6, 1.3.99.7), encoded by BPI_I1132.
- H(+) + L-lysinium(1+) <-> CO(2) + cadaverine in the intracellular. L-lysine carboxy-lyase (cadaverine-forming) (EC 4.1.1.18), encoded by MetaCyc_GJF0_468_MONOMER.

Genes: BPI_II557, BPI_II849, BPI_I2028, BPI_II221, BPI_I2241, MetaCyc_GJF0_2802_MONOMER, MetaCyc_GJF0_792_MONOMER, MetaCyc_GJF0_2102_MONOMER, BPI_I1830, BPI_II430, BPI_II554, BPI_II990, BPI_I1982, BPI_I1132, BPI_I211, BPI_II964, BPI_I1981, MetaCyc_GJF0_368_MONOMER, MetaCyc_GJF0_468_MONOMER